Clusters of the STRING functional association network
Organism: Laodelphax striatellus

Mixed, incl. Eukaryotic translation initiation factor 4F complex, and PAN complex: A0A482WFC3 (Uncharacterized protein); A0A482WFH5 (Uncharacterized protein); A0A482WI89 (Uncharacterized protein); A0A482WL36 (Uncharacterized protein); A0A482WW49 (Uncharacterized protein); A0A482WZS0 (Uncharacterized protein); PAN3 (PAN2-PAN3 deadenylation complex subunit PAN3); A0A482X5T2 (MIF4G domain-containing protein); A0A482X782 (Uncharacterized protein); A0A482XEN1 (Uncharacterized protein); A0A482XF49 (Uncharacterized protein); PAN2 (PAN2-PAN3 deadenylation complex catalytic subunit PAN2); A0A482XFI5 (Uncharacterized protein); A0A482XHA3 (Uncharacterized protein); A0A482XM72 (RRM domain-containing protein); A0A482XPY7 (Polyadenylate-binding protein); A0A482XTY2 (RRM domain-containing protein)
Mixed, incl. Eukaryotic translation initiation factor 4F complex, and PAN complex: A0A482WFC3 (Uncharacterized protein); A0A482WFH5 (Uncharacterized protein); A0A482WZS0 (Uncharacterized protein); PAN3 (PAN2-PAN3 deadenylation complex subunit PAN3); A0A482X5T2 (MIF4G domain-containing protein); A0A482XF49 (Uncharacterized protein); PAN2 (PAN2-PAN3 deadenylation complex catalytic subunit PAN2); A0A482XFI5 (Uncharacterized protein); A0A482XM72 (RRM domain-containing protein); A0A482XPY7 (Polyadenylate-binding protein); A0A482XTY2 (RRM domain-containing protein)
Initiation factor 4G, and RNA strand-exchange activity: A0A482WFC3 (Uncharacterized protein); A0A482WZS0 (Uncharacterized protein); A0A482XF49 (Uncharacterized protein); A0A482XM72 (RRM domain-containing protein); A0A482XTY2 (RRM domain-containing protein)
Peptidyl-arginine omega-N-methylation, and ATP-dependent RNA helicase DEAD-box, conserved site: A0A482WR31 (Uncharacterized protein); A0A482WX76 (CARM1 domain-containing protein); A0A482X2Y6 (Uncharacterized protein); A0A482XFF7 (Uncharacterized protein); A0A482XLB8 (RRM domain-containing protein)
mRNA 3-end processing, and Positive regulation by host of viral genome replication: A0A482WH42 (Uncharacterized protein); A0A482WHQ5 (Cleavage and polyadenylation specificity factor subunit 2); A0A482WJF4 (HA2 domain-containing protein); A0A482WK86 (Uncharacterized protein); A0A482WKE3 (Cleavage and polyadenylation specificity factor subunit 5); A0A482WLW4 (DRMBL domain-containing protein); A0A482WM79 (RRM domain-containing protein); A0A482WMF8 (Uncharacterized protein); A0A482WMU6 (WD_REPEATS_REGION domain-containing protein); A0A482WNI5 (Uncharacterized protein); A0A482WNP8 (CCHC-type domain-containing protein); A0A482WNV3 (Uncharacterized protein); A0A482WPH5 (RRM domain-containing protein); A0A482WQL1 (Uncharacterized protein); A0A482WR45 (Uncharacterized protein); A0A482WTD4 (Death domain-containing protein); A0A482WTI1 (Uncharacterized protein); A0A482WUE4 (RRM domain-containing protein); A0A482WV93 (Uncharacterized protein); A0A482WW80 (Uncharacterized protein); A0A482WY54 (Uncharacterized protein); A0A482WYX6 (Uncharacterized protein); A0A482WZS3 (CID domain-containing protein); A0A482X0D1 (WD_REPEATS_REGION domain-containing protein); A0A482X101 (Uncharacterized protein); A0A482X192 (Lactamase_B domain-containing protein); A0A482X5F7 (Uncharacterized protein); A0A482X5M4 (Uncharacterized protein); A0A482X6B6 (Poly(A) polymerase); A0A482X8Z3 (Uncharacterized protein); A0A482XB02 (Uncharacterized protein); A0A482XBD8 (Suf domain-containing protein); A0A482XBL5 (Cleavage and polyadenylation specificity factor subunit 2); A0A482XBR5 (FoP_duplication domain-containing protein); A0A482XBX1 (CPSF_A domain-containing protein); A0A482XDH4 (Protein CLP1 homolog); A0A482XE78 (CPSF_A domain-containing protein); A0A482XF24 (CPSF_A domain-containing protein); A0A482XFI8 (WD_REPEATS_REGION domain-containing protein); A0A482XH57 (Uncharacterized protein); A0A482XI58 (Uncharacterized protein); A0A482XJB2 (Uncharacterized protein); A0A482XJG9 (SAP domain-containing protein); A0A482XKC1 (R3H domain-containing protein); A0A482XKR1 (Uncharacterized protein); A0A482XKT2 (WD_REPEATS_REGION domain-containing protein); A0A482XNC1 (WD_REPEATS_REGION domain-containing protein); A0A482XPI9 (Uncharacterized protein); A0A482XQG4 (Fip1 domain-containing protein); A0A482XST5 (Uncharacterized protein); A0A482XT15 (RRM domain-containing protein); A0A482XUF1 (Uncharacterized protein)
mRNA cleavage factor complex, and Positive regulation by host of viral genome replication: A0A482WHQ5 (Cleavage and polyadenylation specificity factor subunit 2); A0A482WJF4 (HA2 domain-containing protein); A0A482WK86 (Uncharacterized protein); A0A482WKE3 (Cleavage and polyadenylation specificity factor subunit 5); A0A482WLW4 (DRMBL domain-containing protein); A0A482WNI5 (Uncharacterized protein); A0A482WNP8 (CCHC-type domain-containing protein); A0A482WQL1 (Uncharacterized protein); A0A482WTI1 (Uncharacterized protein); A0A482WUE4 (RRM domain-containing protein); A0A482WW80 (Uncharacterized protein); A0A482WY54 (Uncharacterized protein); A0A482WZS3 (CID domain-containing protein); A0A482X0D1 (WD_REPEATS_REGION domain-containing protein); A0A482X101 (Uncharacterized protein); A0A482X192 (Lactamase_B domain-containing protein); A0A482X6B6 (Poly(A) polymerase); A0A482XB02 (Uncharacterized protein); A0A482XBD8 (Suf domain-containing protein); A0A482XBL5 (Cleavage and polyadenylation specificity factor subunit 2); A0A482XBX1 (CPSF_A domain-containing protein); A0A482XDH4 (Protein CLP1 homolog); A0A482XE78 (CPSF_A domain-containing protein); A0A482XF24 (CPSF_A domain-containing protein); A0A482XFI8 (WD_REPEATS_REGION domain-containing protein); A0A482XH57 (Uncharacterized protein); A0A482XI58 (Uncharacterized protein); A0A482XJB2 (Uncharacterized protein); A0A482XKC1 (R3H domain-containing protein); A0A482XKT2 (WD_REPEATS_REGION domain-containing protein); A0A482XPI9 (Uncharacterized protein); A0A482XQG4 (Fip1 domain-containing protein)
mRNA cleavage factor complex, and DNA repair metallo-beta-lactamase: A0A482WHQ5 (Cleavage and polyadenylation specificity factor subunit 2); A0A482WLW4 (DRMBL domain-containing protein); A0A482WNI5 (Uncharacterized protein); A0A482WNP8 (CCHC-type domain-containing protein); A0A482WQL1 (Uncharacterized protein); A0A482WTI1 (Uncharacterized protein); A0A482WUE4 (RRM domain-containing protein); A0A482WW80 (Uncharacterized protein); A0A482WZS3 (CID domain-containing protein); A0A482X0D1 (WD_REPEATS_REGION domain-containing protein); A0A482X101 (Uncharacterized protein); A0A482X192 (Lactamase_B domain-containing protein); A0A482X6B6 (Poly(A) polymerase); A0A482XB02 (Uncharacterized protein); A0A482XBD8 (Suf domain-containing protein); A0A482XBL5 (Cleavage and polyadenylation specificity factor subunit 2); A0A482XBX1 (CPSF_A domain-containing protein); A0A482XDH4 (Protein CLP1 homolog); A0A482XE78 (CPSF_A domain-containing protein); A0A482XF24 (CPSF_A domain-containing protein); A0A482XFI8 (WD_REPEATS_REGION domain-containing protein); A0A482XH57 (Uncharacterized protein); A0A482XI58 (Uncharacterized protein); A0A482XJB2 (Uncharacterized protein); A0A482XKT2 (WD_REPEATS_REGION domain-containing protein); A0A482XPI9 (Uncharacterized protein); A0A482XQG4 (Fip1 domain-containing protein)
mRNA cleavage factor complex: A0A482WHQ5 (Cleavage and polyadenylation specificity factor subunit 2); A0A482WNI5 (Uncharacterized protein); A0A482WNP8 (CCHC-type domain-containing protein); A0A482WQL1 (Uncharacterized protein); A0A482WTI1 (Uncharacterized protein); A0A482WUE4 (RRM domain-containing protein); A0A482WZS3 (CID domain-containing protein); A0A482X0D1 (WD_REPEATS_REGION domain-containing protein); A0A482X101 (Uncharacterized protein); A0A482X6B6 (Poly(A) polymerase); A0A482XB02 (Uncharacterized protein); A0A482XBD8 (Suf domain-containing protein); A0A482XBL5 (Cleavage and polyadenylation specificity factor subunit 2); A0A482XBX1 (CPSF_A domain-containing protein); A0A482XDH4 (Protein CLP1 homolog); A0A482XE78 (CPSF_A domain-containing protein); A0A482XF24 (CPSF_A domain-containing protein); A0A482XFI8 (WD_REPEATS_REGION domain-containing protein); A0A482XH57 (Uncharacterized protein); A0A482XI58 (Uncharacterized protein); A0A482XKT2 (WD_REPEATS_REGION domain-containing protein); A0A482XQG4 (Fip1 domain-containing protein)
mRNA 3-end processing by stem-loop binding and cleavage, and mRNA cleavage and polyadenylation specificity factor complex: A0A482WNI5 (Uncharacterized protein); A0A482WQL1 (Uncharacterized protein); A0A482X101 (Uncharacterized protein); A0A482X6B6 (Poly(A) polymerase); A0A482XB02 (Uncharacterized protein); A0A482XBL5 (Cleavage and polyadenylation specificity factor subunit 2); A0A482XFI8 (WD_REPEATS_REGION domain-containing protein); A0A482XH57 (Uncharacterized protein); A0A482XKT2 (WD_REPEATS_REGION domain-containing protein); A0A482XQG4 (Fip1 domain-containing protein)
Mixed, incl. Phosphotyrosine protein phosphatase I superfamily, and Histone H3-K4 trimethylation: A0A482X101 (Uncharacterized protein); A0A482XFI8 (WD_REPEATS_REGION domain-containing protein); A0A482XH57 (Uncharacterized protein); A0A482XKT2 (WD_REPEATS_REGION domain-containing protein); A0A482XQG4 (Fip1 domain-containing protein)
mRNA cleavage stimulating factor complex, and Cleavage and polyadenylation factor 2 C-terminal: A0A482WHQ5 (Cleavage and polyadenylation specificity factor subunit 2); A0A482WNP8 (CCHC-type domain-containing protein); A0A482WUE4 (RRM domain-containing protein); A0A482X0D1 (WD_REPEATS_REGION domain-containing protein); A0A482XBD8 (Suf domain-containing protein)
Transcription export complex, and poly(A)+ mRNA export from nucleus: A0A482WH42 (Uncharacterized protein); A0A482WM79 (RRM domain-containing protein); A0A482WMF8 (Uncharacterized protein); A0A482WMU6 (WD_REPEATS_REGION domain-containing protein); A0A482WNV3 (Uncharacterized protein); A0A482WPH5 (RRM domain-containing protein); A0A482WTD4 (Death domain-containing protein); A0A482WV93 (Uncharacterized protein); A0A482X5M4 (Uncharacterized protein); A0A482X8Z3 (Uncharacterized protein); A0A482XBR5 (FoP_duplication domain-containing protein); A0A482XJG9 (SAP domain-containing protein); A0A482XKR1 (Uncharacterized protein); A0A482XNC1 (WD_REPEATS_REGION domain-containing protein); A0A482XST5 (Uncharacterized protein); A0A482XT15 (RRM domain-containing protein)
Transcription export complex: A0A482WM79 (RRM domain-containing protein); A0A482WMF8 (Uncharacterized protein); A0A482WMU6 (WD_REPEATS_REGION domain-containing protein); A0A482WPH5 (RRM domain-containing protein); A0A482WTD4 (Death domain-containing protein); A0A482WV93 (Uncharacterized protein); A0A482X8Z3 (Uncharacterized protein); A0A482XBR5 (FoP_duplication domain-containing protein); A0A482XJG9 (SAP domain-containing protein); A0A482XNC1 (WD_REPEATS_REGION domain-containing protein); A0A482XST5 (Uncharacterized protein)
THO complex part of transcription export complex: A0A482WMF8 (Uncharacterized protein); A0A482WTD4 (Death domain-containing protein); A0A482WV93 (Uncharacterized protein); A0A482XNC1 (WD_REPEATS_REGION domain-containing protein); A0A482XST5 (Uncharacterized protein)
Mixed, incl. TP53 regulates transcription of additional cell cycle genes whose exact role in the p53 pathway remain uncertain, and RNA decapping: A0A482WF26 (Uncharacterized protein); A0A482WFA8 (Uncharacterized protein); A0A482WFV8 (Uncharacterized protein); A0A482WGF0 (Uncharacterized protein); A0A482WIC5 (Uncharacterized protein); A0A482WJW5 (Uncharacterized protein); A0A482WJX0 (NOT2_3_5 domain-containing protein); A0A482WM00 (Bis(5'-adenosyl)-triphosphatase); A0A482WMN6 (Uncharacterized protein); A0A482WMV3 (Nudix hydrolase domain-containing protein); A0A482WN49 (Uncharacterized protein); A0A482WNP9 (Nudix hydrolase domain-containing protein); A0A482WQE8 (2Fe-2S ferredoxin-type domain-containing protein); A0A482WR28 (Anti_prolifrtn domain-containing protein); A0A482WRL2 (Uncharacterized protein); A0A482WS31 (FAD-binding PCMH-type domain-containing protein); A0A482WS34 (5'-3' exoribonuclease 1); A0A482WS91 (Uncharacterized protein); A0A482WSB8 (Uncharacterized protein); A0A482WSQ7 (Uncharacterized protein); A0A482WTM6 (5'-3' exoribonuclease); A0A482WUS2 (Uncharacterized protein); A0A482WVQ5 (mRNA_decap_C domain-containing protein); A0A482WX29 (Endo/exonuclease/phosphatase domain-containing protein); A0A482WZH6 (Uncharacterized protein); A0A482X063 (Uncharacterized protein); A0A482X0C1 (Uncharacterized protein); A0A482X100 (Nudix hydrolase domain-containing protein); A0A482X2M4 (Phos_pyr_kin domain-containing protein); A0A482X5C3 (Uncharacterized protein); A0A482X614 (WD_REPEATS_REGION domain-containing protein); A0A482X624 (Uncharacterized protein); A0A482X6E5 (Uncharacterized protein); A0A482X7J7 (Endo/exonuclease/phosphatase domain-containing protein); A0A482X838 (ATP-dependent (S)-NAD(P)H-hydrate dehydratase); A0A482X9N3 (Uncharacterized protein); A0A482XA40 (Uncharacterized protein); A0A482XAE9 (mRNA_decap_C domain-containing protein); A0A482XBH8 (NAD(P)H-hydrate epimerase); A0A482XCW3 (Uncharacterized protein); A0A482XEU5 (Uncharacterized protein); A0A482XJW2 (Anti_prolifrtn domain-containing protein); A0A482XK26 (CNOT1_CAF1_bind domain-containing protein); A0A482XLG8 (Endo/exonuclease/phosphatase domain-containing protein); A0A482XM92 (Uncharacterized protein); A0A482XN79 (Uncharacterized protein); A0A482XN92 (Endo/exonuclease/phosphatase domain-containing protein); LSM1 (U6 snRNA-associated Sm-like protein LSm1); A0A482XP27 (Nudix hydrolase domain-containing protein); A0A482XPM2 (Uncharacterized protein); A0A482XQA7 (Rho-GAP domain-containing protein); A0A482XQG9 (Uncharacterized protein); A0A482XTC0 (Anti_prolifrtn domain-containing protein)
Mixed, incl. RNA decapping, and Pyridine-containing compound metabolic process: A0A482WF26 (Uncharacterized protein); A0A482WIC5 (Uncharacterized protein); A0A482WJW5 (Uncharacterized protein); A0A482WM00 (Bis(5'-adenosyl)-triphosphatase); A0A482WMV3 (Nudix hydrolase domain-containing protein); A0A482WNP9 (Nudix hydrolase domain-containing protein); A0A482WQE8 (2Fe-2S ferredoxin-type domain-containing protein); A0A482WS31 (FAD-binding PCMH-type domain-containing protein); A0A482WS34 (5'-3' exoribonuclease 1); A0A482WS91 (Uncharacterized protein); A0A482WSB8 (Uncharacterized protein); A0A482WTM6 (5'-3' exoribonuclease); A0A482WVQ5 (mRNA_decap_C domain-containing protein); A0A482WZH6 (Uncharacterized protein); A0A482X0C1 (Uncharacterized protein); A0A482X100 (Nudix hydrolase domain-containing protein); A0A482X2M4 (Phos_pyr_kin domain-containing protein); A0A482X5C3 (Uncharacterized protein); A0A482X614 (WD_REPEATS_REGION domain-containing protein); A0A482X6E5 (Uncharacterized protein); A0A482X838 (ATP-dependent (S)-NAD(P)H-hydrate dehydratase); A0A482XA40 (Uncharacterized protein); A0A482XAE9 (mRNA_decap_C domain-containing protein); A0A482XBH8 (NAD(P)H-hydrate epimerase); A0A482XCW3 (Uncharacterized protein); A0A482XM92 (Uncharacterized protein); LSM1 (U6 snRNA-associated Sm-like protein LSm1); A0A482XP27 (Nudix hydrolase domain-containing protein); A0A482XQA7 (Rho-GAP domain-containing protein); A0A482XQG9 (Uncharacterized protein)
Mixed, incl. RNA decapping, and Nucleotide diphosphatase activity: A0A482WIC5 (Uncharacterized protein); A0A482WM00 (Bis(5'-adenosyl)-triphosphatase); A0A482WNP9 (Nudix hydrolase domain-containing protein); A0A482WS34 (5'-3' exoribonuclease 1); A0A482WS91 (Uncharacterized protein); A0A482WSB8 (Uncharacterized protein); A0A482WTM6 (5'-3' exoribonuclease); A0A482WVQ5 (mRNA_decap_C domain-containing protein); A0A482WZH6 (Uncharacterized protein); A0A482X0C1 (Uncharacterized protein); A0A482X100 (Nudix hydrolase domain-containing protein); A0A482X5C3 (Uncharacterized protein); A0A482X614 (WD_REPEATS_REGION domain-containing protein); A0A482X6E5 (Uncharacterized protein); A0A482XA40 (Uncharacterized protein); A0A482XAE9 (mRNA_decap_C domain-containing protein); A0A482XCW3 (Uncharacterized protein); A0A482XM92 (Uncharacterized protein); LSM1 (U6 snRNA-associated Sm-like protein LSm1); A0A482XP27 (Nudix hydrolase domain-containing protein); A0A482XQG9 (Uncharacterized protein)
RNA decapping, and Xrn1, N-terminal: A0A482WIC5 (Uncharacterized protein); A0A482WNP9 (Nudix hydrolase domain-containing protein); A0A482WS34 (5'-3' exoribonuclease 1); A0A482WS91 (Uncharacterized protein); A0A482WTM6 (5'-3' exoribonuclease); A0A482WVQ5 (mRNA_decap_C domain-containing protein); A0A482WZH6 (Uncharacterized protein); A0A482X0C1 (Uncharacterized protein); A0A482X5C3 (Uncharacterized protein); A0A482X614 (WD_REPEATS_REGION domain-containing protein); A0A482X6E5 (Uncharacterized protein); A0A482XA40 (Uncharacterized protein); A0A482XAE9 (mRNA_decap_C domain-containing protein); A0A482XCW3 (Uncharacterized protein); LSM1 (U6 snRNA-associated Sm-like protein LSm1); A0A482XQG9 (Uncharacterized protein)
RNA decapping: A0A482WIC5 (Uncharacterized protein); A0A482WNP9 (Nudix hydrolase domain-containing protein); A0A482WS34 (5'-3' exoribonuclease 1); A0A482WS91 (Uncharacterized protein); A0A482WTM6 (5'-3' exoribonuclease); A0A482WVQ5 (mRNA_decap_C domain-containing protein); A0A482X614 (WD_REPEATS_REGION domain-containing protein); A0A482X6E5 (Uncharacterized protein); A0A482XAE9 (mRNA_decap_C domain-containing protein); LSM1 (U6 snRNA-associated Sm-like protein LSm1); A0A482XQG9 (Uncharacterized protein)
RNA decapping: A0A482WIC5 (Uncharacterized protein); A0A482WNP9 (Nudix hydrolase domain-containing protein); A0A482WS91 (Uncharacterized protein); A0A482X6E5 (Uncharacterized protein); A0A482XAE9 (mRNA_decap_C domain-containing protein); LSM1 (U6 snRNA-associated Sm-like protein LSm1)
Cellular amide catabolic process, and Coenzyme A pyrophosphatase: A0A482WM00 (Bis(5'-adenosyl)-triphosphatase); A0A482WSB8 (Uncharacterized protein); A0A482X100 (Nudix hydrolase domain-containing protein); A0A482XM92 (Uncharacterized protein); A0A482XP27 (Nudix hydrolase domain-containing protein)
Vitamin B6 metabolic process, and YjeF N-terminal domain: A0A482WF26 (Uncharacterized protein); A0A482WJW5 (Uncharacterized protein); A0A482X2M4 (Phos_pyr_kin domain-containing protein); A0A482X838 (ATP-dependent (S)-NAD(P)H-hydrate dehydratase); A0A482XBH8 (NAD(P)H-hydrate epimerase)
TP53 regulates transcription of additional cell cycle genes whose exact role in the p53 pathway remain uncertain: A0A482WFA8 (Uncharacterized protein); A0A482WFV8 (Uncharacterized protein); A0A482WGF0 (Uncharacterized protein); A0A482WJX0 (NOT2_3_5 domain-containing protein); A0A482WMN6 (Uncharacterized protein); A0A482WR28 (Anti_prolifrtn domain-containing protein); A0A482WRL2 (Uncharacterized protein); A0A482WSQ7 (Uncharacterized protein); A0A482WUS2 (Uncharacterized protein); A0A482WX29 (Endo/exonuclease/phosphatase domain-containing protein); A0A482X063 (Uncharacterized protein); A0A482X624 (Uncharacterized protein); A0A482X9N3 (Uncharacterized protein); A0A482XEU5 (Uncharacterized protein); A0A482XJW2 (Anti_prolifrtn domain-containing protein); A0A482XK26 (CNOT1_CAF1_bind domain-containing protein); A0A482XLG8 (Endo/exonuclease/phosphatase domain-containing protein); A0A482XN79 (Uncharacterized protein); A0A482XN92 (Endo/exonuclease/phosphatase domain-containing protein); A0A482XPM2 (Uncharacterized protein); A0A482XTC0 (Anti_prolifrtn domain-containing protein)
CCR4-NOT complex: A0A482WFA8 (Uncharacterized protein); A0A482WFV8 (Uncharacterized protein); A0A482WGF0 (Uncharacterized protein); A0A482WJX0 (NOT2_3_5 domain-containing protein); A0A482WMN6 (Uncharacterized protein); A0A482WSQ7 (Uncharacterized protein); A0A482WUS2 (Uncharacterized protein); A0A482X063 (Uncharacterized protein); A0A482X624 (Uncharacterized protein); A0A482X9N3 (Uncharacterized protein); A0A482XEU5 (Uncharacterized protein); A0A482XK26 (CNOT1_CAF1_bind domain-containing protein); A0A482XLG8 (Endo/exonuclease/phosphatase domain-containing protein); A0A482XN79 (Uncharacterized protein); A0A482XN92 (Endo/exonuclease/phosphatase domain-containing protein); A0A482XPM2 (Uncharacterized protein)
CCR4-NOT complex: A0A482WFA8 (Uncharacterized protein); A0A482WGF0 (Uncharacterized protein); A0A482WJX0 (NOT2_3_5 domain-containing protein); A0A482WMN6 (Uncharacterized protein); A0A482X063 (Uncharacterized protein); A0A482X624 (Uncharacterized protein); A0A482X9N3 (Uncharacterized protein); A0A482XEU5 (Uncharacterized protein); A0A482XK26 (CNOT1_CAF1_bind domain-containing protein); A0A482XN79 (Uncharacterized protein); A0A482XN92 (Endo/exonuclease/phosphatase domain-containing protein)
CCR4-NOT core complex: A0A482WFA8 (Uncharacterized protein); A0A482WJX0 (NOT2_3_5 domain-containing protein); A0A482WMN6 (Uncharacterized protein); A0A482XK26 (CNOT1_CAF1_bind domain-containing protein); A0A482XN79 (Uncharacterized protein)
Mixed, incl. tRNA-splicing ligase complex, and Cytoplasmic stress granule: A0A482WH83 (AD domain-containing protein); A0A482WLH6 (RNA-splicing ligase RtcB homolog); A0A482WMD4 (Uncharacterized protein); A0A482WNT3 (BAT2_N domain-containing protein); A0A482WUK5 (LsmAD domain-containing protein); A0A482WWK1 (Caprin-1_dimer domain-containing protein); A0A482WXB0 (ANK_REP_REGION domain-containing protein); A0A482X1F6 (USP domain-containing protein); A0A482X4M4 (Uncharacterized protein); A0A482X5D8 (Uncharacterized protein); A0A482X5I4 (Uncharacterized protein); A0A482X643 (Uncharacterized protein); A0A482XBX7 (Uncharacterized protein); A0A482XCJ4 (NTF2 domain-containing protein); A0A482XEN0 (Archease domain-containing protein); A0A482XI83 (Uncharacterized protein); A0A482XKJ9 (Uncharacterized protein); A0A482XPX1 (Uncharacterized protein); A0A482XRF0 (Uncharacterized protein)
Ras GTPase-activating protein-binding protein, and Regulation of dendritic spine development: A0A482WWK1 (Caprin-1_dimer domain-containing protein); A0A482X1F6 (USP domain-containing protein); A0A482X5I4 (Uncharacterized protein); A0A482XBX7 (Uncharacterized protein); A0A482XCJ4 (NTF2 domain-containing protein); A0A482XI83 (Uncharacterized protein)
tRNA-splicing ligase complex, and DNA/RNA helicase activity: A0A482WLH6 (RNA-splicing ligase RtcB homolog); A0A482WMD4 (Uncharacterized protein); A0A482X4M4 (Uncharacterized protein); A0A482X5D8 (Uncharacterized protein); A0A482XPX1 (Uncharacterized protein)
NOSTRIN mediated eNOS trafficking, and Protein Spire: A0A482WJI2 (FH2 domain-containing protein); A0A482WJT0 (Uncharacterized protein); A0A482WJV4 (Uncharacterized protein); A0A482WKA4 (Uncharacterized protein); A0A482X1H1 (C2H2-type domain-containing protein)
Mixed, incl. KSRP (KHSRP) binds and destabilizes mRNA, and Poly-purine tract binding: A0A482WFK6 (Uncharacterized protein); A0A482WGC7 (Uncharacterized protein); A0A482WI05 (Methyltransf_11 domain-containing protein); A0A482WKD2 (Uncharacterized protein); A0A482WP81 (Methyltranfer_dom domain-containing protein); A0A482WPM9 (Uncharacterized protein); A0A482WQI2 (RRM domain-containing protein); A0A482WTJ4 (Uncharacterized protein); A0A482WWV0 (Uncharacterized protein); A0A482WXM1 (Uncharacterized protein); A0A482WYP0 (RRM domain-containing protein); A0A482X5V5 (Uncharacterized protein); A0A482XD56 (KH domain-containing protein); A0A482XHP2 (Uncharacterized protein); A0A482XHW9 (RNA_bind domain-containing protein); A0A482XI98 (Uncharacterized protein); A0A482XIT7 (Uncharacterized protein); A0A482XN57 (Uncharacterized protein); A0A482XPI3 (KH domain-containing protein)
Poly-purine tract binding, and Polysome: A0A482WFK6 (Uncharacterized protein); A0A482WGC7 (Uncharacterized protein); A0A482WP81 (Methyltranfer_dom domain-containing protein); A0A482WPM9 (Uncharacterized protein); A0A482WQI2 (RRM domain-containing protein); A0A482WTJ4 (Uncharacterized protein); A0A482WYP0 (RRM domain-containing protein); A0A482XHP2 (Uncharacterized protein); A0A482XI98 (Uncharacterized protein); A0A482XN57 (Uncharacterized protein)
Poly-purine tract binding, and Negative regulation of RNA splicing: A0A482WGC7 (Uncharacterized protein); A0A482WPM9 (Uncharacterized protein); A0A482WYP0 (RRM domain-containing protein); A0A482XHP2 (Uncharacterized protein); A0A482XN57 (Uncharacterized protein)
KSRP (KHSRP) binds and destabilizes mRNA, and PTK6 Regulates Proteins Involved in RNA Processing: A0A482WWV0 (Uncharacterized protein); A0A482WXM1 (Uncharacterized protein); A0A482X5V5 (Uncharacterized protein); A0A482XD56 (KH domain-containing protein); A0A482XHW9 (RNA_bind domain-containing protein); A0A482XIT7 (Uncharacterized protein); A0A482XPI3 (KH domain-containing protein)
